Leucodelphinidin biosynthesis

Organism: Triticum turgidum
Source: Plant Reactome R-TTU-1119322; GO: obsolete leucoanthocyanidin biosynthetic process (GO:0051557)

Inferred computationally, by protein orthology, from the curated rice pathway; names of forms and residue numbers follow that pathway's proteins.

Parent pathway: Secondary metabolism

Steps (the source gives no order):

Step 1. eriodictyol+O2+alpha-ketoglutarate->dihydroquercetin+CO2+succinate
eriodictyol + O2 + 2OG -> dihydroquercetin + CO2 + SUCCA
Location: cytosol
Catalyst: Homologues of Flavanone-3-hydroxylase, putative (LOC_Os04g56700.1), flavanone 3-dioxygenase activity (EC 1.14.11.9)
Where:
  2OG = 2-oxoglutarate(2-)
  dihydroquercetin = (+)-taxifolin
  SUCCA = succinate(2-)
  Homologues of Flavanone-3-hydroxylase, putative (LOC_Os04g56700.1) = any of TRITD2Bv1G262370, TRITD2Bv1G232550, TRITD2Av1G269090

Step 2. dihydrokaempferol + NADPH + H+ + O2 -> dihydroquercetin + NADP+ + H2O
dihydrokaempferol + NADPH + H+ + O2 -> dihydroquercetin + NADP+ + H2O
Location: cytosol
Catalyst: flavonoid-3-hydroxylase, flavonoid 3'-monooxygenase activity (EC 1.14.14.82)
Where:
  flavonoid-3-hydroxylase = any of Homologues of flavonoid-3-hydroxylase (LOC_OS10G16974.1), Homologues of flavonoid-3-hydroxylase (LOC_OS10G17260.1)
  Homologues of flavonoid-3-hydroxylase (LOC_OS10G16974.1) = any of TRITD6Bv1G003180, TRITD7Bv1G170910, TRITD7Av1G223010, TRITD6Av1G001970
  Homologues of flavonoid-3-hydroxylase (LOC_OS10G17260.1) = any of TRITD1Av1G230000, TRITD0Uv1G009150, TRITD2Bv1G262360

Members (10): TRITD0Uv1G009150, TRITD1Av1G230000, TRITD2Av1G269090, TRITD2Bv1G232550, TRITD2Bv1G262360, TRITD2Bv1G262370, TRITD6Av1G001970, TRITD6Bv1G003180, TRITD7Av1G223010, TRITD7Bv1G170910